# Phenylalanine metabolism - Fibrella aestuarina
KEGG pathway fae00360
Organism: Fibrella aestuarina (Prokaryotes > Bacteria > Bacteroidota > Fibrella)
Genes are placed on KEGG's reference pathway by orthology. The organism may not use every step.
Class: Metabolism > Amino acid metabolism

Reactions
* Phenylacetyl-CoA => 2-(1,2-Epoxy-1,2-dihydrophenyl)acetyl-CoA. Phenylacetyl-CoA + Oxygen + NADPH + H+ <=> 2-(1,2-Epoxy-1,2-dihydrophenyl)acetyl-CoA + H2O + NADP+ (R09838, EC 1.14.13.149). Catalysed by ring-1,2-phenylacetyl-CoA epoxidase subunit PaaE: FAES_0616.
* 2-(1,2-Epoxy-1,2-dihydrophenyl)acetyl-CoA <=> 2-Oxepin-2(3H)-ylideneacetyl-CoA (R09837, EC 5.3.3.18). Catalysed by 2-(1,2-epoxy-1,2-dihydrophenyl)acetyl-CoA isomerase: FAES_2421.
* 3-Oxo-5,6-dehydrosuberyl-CoA => 5-Carboxy-2-pentenoyl-CoA. 3-Oxo-5,6-dehydrosuberyl-CoA + CoA <=> 5-Carboxy-2-pentenoyl-CoA + Acetyl-CoA (R09839, EC 2.3.1.223). Catalysed by 2-(1,2-epoxy-1,2-dihydrophenyl)acetyl-CoA isomerase: FAES_2421.
* Phenylpyruvate <=> L-Phenylalanine. L-Phenylalanine + 2-Oxoglutarate <=> Phenylpyruvate + L-Glutamate (R00694, EC 2.6.1.1, 2.6.1.9). Catalysed by aspartate aminotransferase: FAES_0724; histidinol-phosphate aminotransferase: FAES_0073, FAES_3699, FAES_4825.
* D-Phenylalanine => Phenylpyruvate. D-Phenylalanine + H2O + Quinone <=> Phenylpyruvate + Ammonia + Hydroquinone (R01374, EC 1.4.5.1). Catalysed by D-amino-acid dehydrogenase: FAES_4420.
* Phenylpyruvate => 2-Hydroxyphenylacetate. Phenylpyruvate + Oxygen <=> 2-Hydroxyphenylacetate + CO2 (R01372, EC 1.13.11.27). Catalysed by 4-hydroxyphenylpyruvate dioxygenase: FAES_1110.
* 2-Phenylacetamide => Phenylacetic acid. 2-Phenylacetamide + H2O <=> Phenylacetic acid + Ammonia (R02540, EC 3.5.1.4). Catalysed by amidase: FAES_4350.
* L-Phenylalanine => 2-Phenylacetamide. L-Phenylalanine + Oxygen <=> 2-Phenylacetamide + CO2 (R00698, EC 1.11.1.21). Catalysed by catalase-peroxidase: FAES_1676.
* Phenethylamine <=> Phenylacetaldehyde. Phenethylamine + Oxygen + H2O <=> Phenylacetaldehyde + Ammonia + Hydrogen peroxide (R02613, EC 1.4.3.4). Catalysed by monoamine oxidase: FAES_4802, FAES_5250, aofH (FAES_5356).
* L-Phenylalanine => L-Tyrosine. Tetrahydrobiopterin + L-Phenylalanine + Oxygen <=> Dihydrobiopterin + L-Tyrosine + H2O (R01795, EC 1.14.16.1). Catalysed by phenylalanine-4-hydroxylase: FAES_1109.
